Fatty acid biosynthesis in Winogradskyella endarachnes

Class: Lipid metabolism. Proteins placed by automatic annotation (unreviewed entries).

Member: enoyl-[acyl-carrier-protein] reductase (NADH) (EC 1.3.1.9); trans-2-enoyl-CoA reductase (NAD(+)) (EC 1.3.1.44). Genes: fabV (GN138_00525, A0A6L6U4C7)
  a 2,3-saturated acyl-[ACP] + NAD(+) = a (2E)-enoyl-[ACP] + NADH + H(+) [RHEA:10240]
  a 2,3-saturated acyl-CoA + NAD(+) = a (2E)-enoyl-CoA + NADH + H(+) [RHEA:18177]
Member: beta-ketoacyl-[acyl-carrier-protein] synthase III (EC 2.3.1.180). Genes: fabH (GN138_04565, A0A6L6U6B7), fabH (GN138_11980, A0A6L6UEB5)
  malonyl-[ACP] + acetyl-CoA + H(+) = 3-oxobutanoyl-[ACP] + CO2 + CoA [RHEA:12080]
Member: 3-oxoacyl-[acyl-carrier-protein] reductase (EC 1.1.1.100). Genes: fabG (GN138_01820, A0A6L6U508)
  a (3R)-hydroxyacyl-[ACP] + NADP(+) = a 3-oxoacyl-[ACP] + NADPH + H(+) [RHEA:17397]
Member: beta-ketoacyl-[acyl-carrier-protein] synthase I (EC 2.3.1.41); beta-ketoacyl-[acyl-carrier-protein] synthase II (EC 2.3.1.179). Genes: fabF (GN138_12225, A0A6L6UEK3)
  a fatty acyl-[ACP] + malonyl-[ACP] + H(+) = a 3-oxoacyl-[ACP] + holo-[ACP] + CO2 [RHEA:22836]
  (9Z)-hexadecenoyl-[ACP] + malonyl-[ACP] + H(+) = 3-oxo-(11Z)-octadecenoyl-[ACP] + holo-[ACP] + CO2 [RHEA:55040]
Other members. Genes: acpP (GN138_12220, A0A6L6UAC1), accB (GN138_11985, A0A6L6UAE8)
